Complex: Predicted complex CCDC112-TEX9
Organism: Homo sapiens
Complex Portal accession: CPX-13218

Components:
- TEX9 (Testis-expressed protein 9, UniProt Q8N6V9)
- CCDC112 (Coiled-coil domain-containing protein 112, UniProt Q8NEF3)

hu.MAP: huMAP3_05006.1
Evidence: machine learning method evidence used in automatic assertion (ECO:0008004)